Path2Models BMID000000142439: Naphthalene degradation
Organism: Pseudomonas poae RE*1-1-14
2 reactions and 2 genes.
The model assigns no subsystems; reactions are grouped by the KEGG pathway of their KEGG reaction, so a group may be only a fragment of its pathway. Arrows are two-way because the pipeline did not curate directions.

- H(+) + NADH(2-) + 1-naphthaldehyde <=> (1-naphthyl)methanol + NAD(+) in the intracellular. 1-hydroxymethylnaphthalene:NAD+ oxidoreductase (EC 1.1.1.1), encoded by H045_RS03255 or yiaY. KEGG R06917.
- H(+) + NADH(2-) + 2-naphthaldehyde <=> (2-naphthyl)methanol + NAD(+) in the intracellular. (2-naphthyl)methanol:NAD+ oxidoreductase (EC 1.1.1.1, 1.1.1.90), encoded by H045_RS03255 or yiaY. KEGG R06927.

Genes: H045_RS03255, yiaY